A KEGG organism pathway
Organism: Carlito syrichta (Philippine tarsier) (Eukaryotes > Animals > Mammals > Primates)
Genes are placed on KEGG's reference pathway by orthology. The organism may not use every step.

## Interactions and regulation (reference wiring, genes placed by orthology)
  BMP2/BMP4/BMP6 activates BMPR1A/BMPR1B/ACVR1.
  BMPR1A/BMPR1B/ACVR1 activates SMAD1/SMAD5/SMAD9 by phosphorylation.
  BMPR1A/BMPR1B/ACVR1 binds BMPR2/ACVR2A and the complex of HJV + NEO1.
  INHBB activates BMPR1A/BMPR1B/ACVR1.
  The complex of SMAD4 + SMAD1/SMAD5/SMAD9 induces expression of HAMP.
  The complex of Fe3+ + 103259909 [TF]/103261006 [TF] activates TFRC.
  TFRC activates the complex of TFR2 + HFE.
  The complex of TFR2 + HFE binds HJV.
  Fe3+ binds 103259909 [TF]/103261006 [TF].
  NEO1 binds HJV.
  RGMA/RGMB binds BMPR1A/BMPR1B/ACVR1.
  SMAD1/SMAD5/SMAD9 activates SMAD4.
  HFE binds TFR2.
  GREM1/GREM2 inhibits BMP2 group (BMP2, BMP4, BMP5, BMP6, BMP7, GDF5, GDF6, 103256523 [BMP8]).
  BMP2 group activates BMPR2/AMHR2.
  103264733 [NBL1] inhibits BMP2 group.
  CHRD inhibits BMP2 group.
  BMP2/BMP4 activates BMPR1A/BMPR1B/ACVR1.
  NOG inhibits BMP2 group.
  BAMBI inhibits BMPR1A/BMPR1B/ACVR1.
  The complex of SMAD4 + SMAD1/SMAD5/SMAD9 induces expression of ID2/ID3.
  MAPK1/MAPK3 inhibits SMAD1/SMAD5/SMAD9 and SMAD3/103255534 [SMAD2].
  SMAD3/103255534 [SMAD2] activates SMAD4.
  TMEM53 inhibits SMAD1/SMAD5/SMAD9.
  LEMD3 inhibits SMAD1/SMAD5/SMAD9 and SMAD3/103255534 [SMAD2].
  THBS1 inhibits LTBP1.
  LTBP1 inhibits TGFB1/TGFB2/TGFB3.
  TGFB1/TGFB2/TGFB3 activates TGFBR2.
  TGFBR2 activates RHOA/103253660 [RHOA] and PPP2R1B group (PPP2R1B, PPP2R1A, PPP2CA, 103261468 [PPP2C]).
  PPP2R1B group activates RPS6KB2/RPS6KB1 by dephosphorylation.
  RHOA/103253660 [RHOA] activates ROCK1.
  DCN inhibits TGFB1/TGFB2/TGFB3.
  IFNG indirectly activates SMAD7.
  SMAD7 inhibits SMAD3/103255534 [SMAD2] and SMAD1/SMAD5/SMAD9.
  SMAD7 binds SMURF2/SMURF1.
  SMURF2/SMURF1 inhibits the complex of TGFBR2 + TGFBR1.
  TNF indirectly activates SMAD7.
  BAMBI inhibits TGFBR1.
  TGFBR1 activates SMAD3/103255534 [SMAD2] by phosphorylation.
  The complex of SMAD4 + SMAD3/103255534 [SMAD2] activates the complex of TFDP1 + E2F5/E2F4 + RBL1.
  The complex of TFDP1 + E2F5/E2F4 + RBL1 represses expression of MYC.
  MYC inhibits CDKN2B.
  The complex of SKP1/103273074 [SKP1] + CUL1 + RBX1 inhibits SMAD3/103255534 [SMAD2].
  103251443 [SKI] binds the complex of NCOR1 + SKIL + HDAC1/HDAC2/103275368 [HDAC1_2] + SIN3A.
  The complex of 103251443 [SKI] + NCOR1 + SKIL + HDAC1/HDAC2/103275368 [HDAC1_2] + SIN3A inhibits SMAD4.
  FMOD inhibits TGFB1/TGFB2/TGFB3.
  EMP3 binds TGFBR2.
  LRRC32/NRROS activates TGFB1/TGFB2/TGFB3 by binding.
  TGIF1/TGIF2 inhibits SMAD3/103255534 [SMAD2].
  The complex of 103260226 [SP1] + EP300/CREBBP induces expression of CDKN2B.
  FST inhibits INHBA group (INHBA, INHBB, INHBC, INHBE).
  INHBA group activates ACVR2A/103255242 [ACVR2B].
  INHBA group inhibits TGFB1/TGFB2/TGFB3 and NODAL.
  NODAL activates ACVR2A/103255242 [ACVR2B].
  103269949 [LEFTY] inhibits TGFB1/TGFB2/TGFB3 and NODAL.
  103252473 [IGSF1] inhibits ACVR1/ACVR1B.
  ACVR1/ACVR1B activates SMAD3/103255534 [SMAD2] by phosphorylation.
  BAMBI inhibits ACVR1/ACVR1B.
  ACVR1B/ACVR1C activates SMAD3/103255534 [SMAD2] by phosphorylation.
  The complex of SMAD4 + SMAD3/103255534 [SMAD2] induces expression of PITX2.

## Genes
  SKP1 (103268314): S-phase kinase-associated protein 1 isoform X2 [K03094]
  103273074: S-phase kinase-associated protein 1-like [K03094]
  TNF (103270149): tumor necrosis factor [K03156]
  CUL1 (103259717): cullin-1 isoform X1 [K03347]
  PPP2R1B (103256338): serine/threonine-protein phosphatase 2A 65 kDa regulatory subunit A beta isoform isoform X3 [K03456]
  PPP2R1A (103258353): serine/threonine-protein phosphatase 2A 65 kDa regulatory subunit A alpha isoform isoform X1 [K03456]
  RBX1 (103260489): E3 ubiquitin-protein ligase RBX1 isoform X2 [K03868; EC 2.3.2.32]
  MAPK1 (103265435): mitogen-activated protein kinase 1 isoform X1 [K04371; EC 2.7.11.24]
  MAPK3 (103274188): mitogen-activated protein kinase 3 [K04371; EC 2.7.11.24]
  MYC (103264057): myc proto-oncogene protein [K04377]
  103261468: serine/threonine-protein phosphatase 2A catalytic subunit beta isoform isoform X2 [K04382; EC 3.1.3.16]
  PPP2CA (103268313): serine/threonine-protein phosphatase 2A catalytic subunit alpha isoform [K04382; EC 3.1.3.16]
  TGFBR2 (103261716): TGF-beta receptor type-2 [K04388; EC 2.7.11.30]
  EP300 (103271980): histone acetyltransferase p300 [K04498; EC 2.3.1.48]
  CREBBP (103273679): CREB-binding protein isoform X1 [K04498; EC 2.3.1.48]
  103255534: mothers against decapentaplegic homolog 2 [K04500]
  SMAD4 (103257913): LOW QUALITY PROTEIN: mothers against decapentaplegic homolog 4 [K04501]
  RHOA (103250976): transforming protein RhoA isoform X1 [K04513]
  103253660: transforming protein RhoA-like [K04513]
  ROCK1 (103272758): rho-associated protein kinase 1 isoform X1 [K04514; EC 2.7.11.39]
  NCOR1 (103264905): nuclear receptor corepressor 1 isoform X1 [K04650]
  CHRD (103265078): chordin [K04657]
  NOG (103274571): noggin [K04658]
  DCN (103271257): decorin [K04660]
  FST (103258127): follistatin [K04661]
  BMP4 (103251761): bone morphogenetic protein 4 isoform X2 [K04662]
  BMP5 (103274367): bone morphogenetic protein 5 isoform X1 [K04663]
  GDF5 (103257778): growth/differentiation factor 5 [K04664]
  NODAL (103260212): nodal homolog [K04666]
  INHBA (103267168): inhibin beta A chain [K04667]
  103269949: left-right determination factor [K04668]
  ACVR2A (103262246): activin receptor type-2A isoform X2 [K04670; EC 2.7.11.30]
  BMPR2 (103267609): bone morphogenetic protein receptor type-2 [K04671; EC 2.7.11.30]
  AMHR2 (103255478): anti-Muellerian hormone type-2 receptor isoform X1 [K04672; EC 2.7.11.30]
  BMPR1A (103262487): bone morphogenetic protein receptor type-1A [K04673; EC 2.7.11.30]
  TGFBR1 (103253382): TGF-beta receptor type-1 [K04674; EC 2.7.11.30]
  ACVR1 (103258492): activin receptor type-1 isoform X1 [K04675; EC 2.7.11.30]
  SMAD1 (103274039): mothers against decapentaplegic homolog 1 [K04676]
  SMURF2 (103269587): E3 ubiquitin-protein ligase SMURF2 [K04678; EC 2.3.2.26]
  SMURF1 (103275496): E3 ubiquitin-protein ligase SMURF1 [K04678; EC 2.3.2.26]
  RBL1 (103251062): retinoblastoma-like protein 1 [K04681]
  E2F5 (103267636): transcription factor E2F5 isoform X1 [K04682]
  E2F4 (103269279): transcription factor E2F4 [K04682]
  TFDP1 (103271317): LOW QUALITY PROTEIN: transcription factor Dp-1 [K04683]
  103260226: transcription factor Sp1 [K04684]
  CDKN2B (103259933): cyclin-dependent kinase inhibitor 2B [K04685]
  PITX2 (103263549): pituitary homeobox 2 isoform X1 [K04686]
  IFNG (103269019): interferon gamma [K04687]
  RPS6KB2 (103251539): ribosomal protein S6 kinase beta-2 [K04688; EC 2.7.11.1]
  RPS6KB1 (103273417): ribosomal protein S6 kinase beta-1 isoform X1 [K04688; EC 2.7.11.1]
  HDAC1 (103269170): histone deacetylase 1 isoform X1 [K06067; EC 3.5.1.98]
  HDAC2 (103269606): histone deacetylase 2 [K06067; EC 3.5.1.98]
  103275368: histone deacetylase 1 [K06067; EC 3.5.1.98]
  TFRC (103266607): transferrin receptor protein 1 [K06503]
  NEO1 (103255387): neogenin [K06766]
  FBN1 (103272392): fibrillin 1 [K06825]
  RGMB (103275555): RGM domain family member B [K06847]
  FMOD (103262811): fibromodulin [K08121]
  BAMBI (103276432): BMP and activin membrane-bound inhibitor [K10162]
  SIN3A (103266070): paired amphipathic helix protein Sin3a [K11644]
  TGFB1 (103254633): transforming growth factor beta-1 [K13375]
  TGFB2 (103254860): transforming growth factor beta-2 isoform X1 [K13376]
  TGFB3 (103260508): transforming growth factor beta-3 [K13377]
  ACVR1B (103268415): activin receptor type-1B isoform X1 [K13567; EC 2.7.11.30]
  ACVR1C (103254950): activin receptor type-1C isoform X1 [K13568; EC 2.7.11.30]
  BMPR1B (103256175): bone morphogenetic protein receptor type-1B [K13578; EC 2.7.11.30]
  103255242: activin receptor type-2B [K13596; EC 2.7.11.30]
  103259909: LOW QUALITY PROTEIN: serotransferrin-like [K14736]
  103261006: inhibitor of carbonic anhydrase-like [K14736]
  BMP6 (103270074): bone morphogenetic protein 6 [K16620]
  BMP7 (103256564): bone morphogenetic protein 7 [K16621]
  103256523: bone morphogenetic protein 8B-like [K16622]
  SMAD5 (103259920): mothers against decapentaplegic homolog 5 [K16790]
  SMAD9 (103260225): mothers against decapentaplegic homolog 9 [K16791]
  THBS1 (103255767): thrombospondin-1 [K16857]
  ID2 (103271726): DNA-binding protein inhibitor ID-2 [K17693]
  ID3 (103264165): DNA-binding protein inhibitor ID-3 [K17694]
  SKIL (103255105): Ski-like protein [K18499]
  TGIF1 (103277363): homeobox protein TGIF1 isoform X1 [K19383]
  LEMD3 (103273090): inner nuclear membrane protein Man1 [K19410]
  TGIF2 (103274604): homeobox protein TGIF2 isoform X1 [K19553]
  103264733: neuroblastoma suppressor of tumorigenicity 1 [K19558]
  LTBP1 (103253340): latent transforming growth factor beta binding protein 1 [K19559]
  SMAD7 (103252178): mothers against decapentaplegic homolog 7 [K19631]
  GDF6 (103258553): growth/differentiation factor 6 [K20012]
  BMP2 (103269536): bone morphogenetic protein 2 [K21283]
  INHBB (103250193): inhibin beta B chain [K22687]
  INHBC (103263158): inhibin beta C chain [K22688]
  INHBE (103263159): inhibin beta E chain [K22689]
  RGMA (103252682): repulsive guidance molecule A [K23096]
  HJV (103268457): hemojuvelin [K23100]
  HAMP (103253694): hepcidin [K23106]
  GREM1 (103260709): gremlin [K23318]
  GREM2 (103276604): gremlin [K23318]
  THSD4 (103263779): thrombospondin type-1 domain-containing protein 4 [K23377]
  SMAD3 (103267025): mothers against decapentaplegic homolog 3 isoform X1 [K23605]
  TFR2 (103250379): transferrin receptor protein 2 [K23910]
  103252473: immunoglobulin superfamily member 1 [K26168]
  EMP3 (103259124): epithelial membrane protein 3 [K26257]
  LRRC32 (103251789): transforming growth factor beta activator LRRC32 [K26316]
  NRROS (103266597): transforming growth factor beta activator LRRC33 [K26317]
  103251443: Ski oncogene [K26503]
  HFE (103276091): hereditary hemochromatosis protein [K26535]
  TMEM53 (103270120): transmembrane protein 53 [K28359]

Name of this pathway: TGF-beta signaling pathway - Carlito syrichta (Philippine tarsier)
KEGG pathway csyr04350
Class: Environmental Information Processing > Signal transduction
